Secondary metabolism > terpenoids > methylerythritol phosphate (MEP) pathway > 1-deoxy-d-xylulose 5-phosphate import > D-xylulose kinase
Olea europaea, MapMan bin assignment (PLAZA 5.0)

Identifier: 9.1.2.1.1
Parent bin: Secondary metabolism > terpenoids > methylerythritol phosphate (MEP) pathway > 1-deoxy-d-xylulose 5-phosphate import

Genes assigned to this bin (5):
- Oeu011631.2
- Oeu034830.1
- Oeu035948.1
- Oeu035949.1
- Oeu046408.1
